MapMan bin: Multi-process regulation > TOR (Target Of Rapamycin) signalling > TOR kinase substrates > TOR-dependent ribosomal protein S6 kinase (S6K)
Species: Chara braunii
Database: MapMan bin assignment (PLAZA 5.0)
Identifier: 27.10.2.1
Parent bin: Multi-process regulation > TOR (Target Of Rapamycin) signalling > TOR kinase substrates

Genes assigned to this bin (2):
- CBR_g39450
- CBR_g57078
